L-phenylalanine biosynthesis in Pseudoclavibacter chungangensis

Class: Amino-acid biosynthesis. Proteins placed by automatic annotation (unreviewed entries).

Sub-pathway: phenylpyruvate from prephenate
Step 1 of 1: prephenate dehydratase (EC 4.2.1.51). Genes: pheA (F8O01_14565, A0A7J5BQX6)
  prephenate + H(+) = 3-phenylpyruvate + CO2 + H2O [RHEA:21648]
